Organism: Rattus norvegicus (translated from human by orthology)

Regulation collected from pathway and interaction resources:
1. E2f4 regulates transcription of [this gene product] [HTRIdb; PMID 17531812]

Target: D4A286
Identifier: D4A286